Streptomycin biosynthesis in Lodderomyces elongisporus (strain ATCC 11503 / CBS 2605 / JCM 1781 / NBRC 1676 / NRRL YB-4239)
Subsystem of Path2Models BMID000000140951, a genome-scale metabolic model of Lodderomyces elongisporus (strain ATCC 11503 / CBS 2605 / JCM 1781 / NBRC 1676 / NRRL YB-4239). It holds 4 reactions and 7 genes.
The model assigns no subsystems; reactions are grouped by the KEGG pathway of their KEGG reaction, so a group may be only a fragment of its pathway. Arrows are two-way because the pipeline did not curate directions.

- beta-D-glucose 6-phosphate(2-) ⇌ 1D-myo-inositol 3-phosphate(2-) in the intracellular. 1D-myo-inositol-3-phosphate lyase (isomerizing) (EC 5.5.1.4), encoded by LELG_05282.
- H2O + dTDP-4-dehydro-6-deoxy-alpha-D-glucose ⇌ dTDP-alpha-D-glucose in the intracellular. dTDPglucose 4,6-hydro-lyase (EC 4.2.1.46), encoded by LELG_01646.
- H(+) + beta-D-glucose 6-phosphate(2-) + ADP ⇌ ATP + D-glucopyranose in the intracellular. ATP:D-glucose 6-phosphotransferase (EC 2.7.1.1, 2.7.1.2), encoded by LELG_03126 or LELG_03305 or LELG_03676.
- beta-D-glucose 6-phosphate(2-) ⇌ alpha-D-glucose 1-phosphate(2-) in the intracellular. alpha-D-Glucose 1-phosphate 1,6-phosphomutase (EC 5.4.2.2, 5.4.2.5), encoded by LELG_00015 or LELG_02945.